Pathway: Citrate cycle (TCA cycle) - Seriola dumerili (greater amberjack)
KEGG pathway sdu00020
Organism: Seriola dumerili (greater amberjack) (Eukaryotes > Animals > Fishes > other Teleostei)
The steps and any description are KEGG's general ones. This genome's genes are matched to them by orthology.
Class: Metabolism > Carbohydrate metabolism

The citrate cycle (TCA cycle, Krebs cycle) is an important aerobic pathway for the final steps of the oxidation of carbohydrates and fatty acids. The cycle starts with acetyl-CoA, the activated form of acetate, derived from glycolysis and pyruvate oxidation for carbohydrates and from beta oxidation of fatty acids. The two-carbon acetyl group in acetyl-CoA is transferred to the four-carbon compound of oxaloacetate to form the six-carbon compound of citrate. In a series of reactions two carbons in citrate are oxidized to CO2 and the reaction pathway supplies NADH for use in the oxidative phosphorylation and other metabolic processes. The pathway also supplies important precursor metabolites including 2-oxoglutarate. At the end of the cycle the remaining four-carbon part is transformed back to oxaloacetate. According to the genome sequence data, many organisms seem to lack genes for the full cycle, but contain genes for specific segments.

Citrate cycle (TCA cycle, Krebs cycle) (module M00009, complete in this genome)
1. Acetyl-CoA + Oxaloacetate <=> Citrate. Citrate + CoA <=> Acetyl-CoA + H2O + Oxaloacetate (R00351, EC 2.3.3.1). Catalysed by citrate synthase: cs (111234919).
2. Citrate <=> Isocitrate. Citrate <=> cis-Aconitate + H2O (R01325, EC 4.2.1.3). Catalysed by aconitate hydratase: aco2 (111219934), aco1 (111223563), 111239179. Then: Isocitrate <=> cis-Aconitate + H2O (R01900, EC 4.2.1.3). Catalysed by aconitate hydratase: aco2, aco1, 111239179. Alternatively: Citrate <=> Isocitrate (R01324, EC 4.2.1.3). Catalysed by aconitate hydratase: aco2, aco1, 111239179.
3. Isocitrate => 2-Oxoglutarate. Isocitrate + NADP+ <=> Oxalosuccinate + NADPH + H+ (R01899, EC 1.1.1.42). Catalysed by isocitrate dehydrogenase: idh1 (111218141), idh2 (111228479). Then: Oxalosuccinate <=> 2-Oxoglutarate + CO2 (R00268, EC 1.1.1.42). Catalysed by isocitrate dehydrogenase: idh1, idh2. Alternatively: Isocitrate + NADP+ <=> 2-Oxoglutarate + CO2 + NADPH + H+ (R00267, EC 1.1.1.42). Catalysed by isocitrate dehydrogenase: idh1, idh2. Alternatively: Isocitrate + NAD+ <=> 2-Oxoglutarate + CO2 + NADH + H+ (R00709, EC 1.1.1.41). Catalysed by isocitrate dehydrogenase (NAD+): idh3g (111219061), idh3b (111221647), 111225661, idh3a (111228438), 111235030.
4. 2-Oxoglutarate + Enzyme N6-(lipoyl)lysine => [Dihydrolipoyllysine-residue succinyltransferase] S-succinyldihydrolipoyllysine. 2-Oxoglutarate + Thiamin diphosphate <=> 3-Carboxy-1-hydroxypropyl-ThPP + CO2 (R00621, EC 1.2.4.2). Catalysed by 2-oxoglutarate dehydrogenase E1 component: ogdhl (111235214), ogdha (111236935), ogdhb (111239653). Then: 3-Carboxy-1-hydroxypropyl-ThPP + Enzyme N6-(lipoyl)lysine <=> [Dihydrolipoyllysine-residue succinyltransferase] S-succinyldihydrolipoyllysine + Thiamin diphosphate (R03316, EC 1.2.4.2). Catalysed by 2-oxoglutarate dehydrogenase E1 component: ogdhl, ogdha, ogdhb. Alternatively: 2-Oxoglutarate + Enzyme N6-(lipoyl)lysine <=> [Dihydrolipoyllysine-residue succinyltransferase] S-succinyldihydrolipoyllysine + CO2 (R01700, EC 1.2.4.2). Catalysed by 2-oxoglutarate dehydrogenase E1 component: ogdhl, ogdha, ogdhb.
5. [Dihydrolipoyllysine-residue succinyltransferase] S-succinyldihydrolipoyllysine <=> Succinyl-CoA + Enzyme N6-(dihydrolipoyl)lysine. Succinyl-CoA + Enzyme N6-(dihydrolipoyl)lysine <=> CoA + [Dihydrolipoyllysine-residue succinyltransferase] S-succinyldihydrolipoyllysine (R02570, EC 2.3.1.61). Catalysed by 2-oxoglutarate dehydrogenase E2 component (dihydrolipoamide succinyltransferase): dlst (111226192), dlst (111239421).
6. Enzyme N6-(dihydrolipoyl)lysine <=> Enzyme N6-(lipoyl)lysine. Enzyme N6-(dihydrolipoyl)lysine + NAD+ <=> Enzyme N6-(lipoyl)lysine + NADH + H+ (R07618, EC 1.8.1.4). Catalysed by dihydrolipoyl dehydrogenase: dldh (111236031).
7. Succinyl-CoA <=> Succinate. GTP + Succinate + CoA <=> GDP + Orthophosphate + Succinyl-CoA (R00432, EC 6.2.1.4). Catalysed by succinyl-CoA synthetase alpha subunit: suclg1 (111231432); succinyl-CoA synthetase beta subunit: suclg2 (111221669), sucla2 (111237988). Alternatively: ITP + Succinate + CoA <=> IDP + Orthophosphate + Succinyl-CoA (R00727, EC 6.2.1.4). Catalysed by succinyl-CoA synthetase alpha subunit: suclg1; succinyl-CoA synthetase beta subunit: suclg2, sucla2.
8. Succinate <=> Fumarate. Quinone + Succinate <=> Hydroquinone + Fumarate (R02164, EC 1.3.5.1). Catalysed by succinate dehydrogenase (ubiquinone) flavoprotein subunit: sdha (111227789); succinate dehydrogenase (ubiquinone) iron-sulfur subunit: sdhb (111222093), 111227602; succinate dehydrogenase (ubiquinone) cytochrome b560 subunit: sdhc (111239384); succinate dehydrogenase (ubiquinone) membrane anchor subunit: sdhdb (111234777).
9. Fumarate <=> (S)-Malate. (S)-Malate <=> Fumarate + H2O (R01082, EC 4.2.1.2). Catalysed by fumarate hydratase, class II: fh (111232178).
10. (S)-Malate <=> Oxaloacetate. (S)-Malate + NAD+ <=> Oxaloacetate + NADH + H+ (R00342, EC 1.1.1.37). Catalysed by malate dehydrogenase: mdh1ab (111227419), mdh1 (111232961); malate dehydrogenase: mdh2 (111227633).

Pyruvate oxidation, pyruvate => acetyl-CoA (module M00307, complete in this genome)
1. Pyruvate + Thiamin diphosphate => 2-(alpha-Hydroxyethyl)thiamine diphosphate. Pyruvate + Thiamin diphosphate <=> 2-(alpha-Hydroxyethyl)thiamine diphosphate + CO2 (R00014, EC 1.2.4.1). Catalysed by pyruvate dehydrogenase E1 component subunit alpha: pdha1a (111234406), pdha1b (111238317); pyruvate dehydrogenase E1 component subunit beta: pdhb (111219362).
2. 2-(alpha-Hydroxyethyl)thiamine diphosphate + Enzyme N6-(lipoyl)lysine <=> [Dihydrolipoyllysine-residue acetyltransferase] S-acetyldihydrolipoyllysine + Thiamin diphosphate (R03270, EC 1.2.4.1). Catalysed by pyruvate dehydrogenase E1 component subunit alpha: pdha1a, pdha1b; pyruvate dehydrogenase E1 component subunit beta: pdhb.
3. [Dihydrolipoyllysine-residue acetyltransferase] S-acetyldihydrolipoyllysine <=> Acetyl-CoA + Enzyme N6-(dihydrolipoyl)lysine. Acetyl-CoA + Enzyme N6-(dihydrolipoyl)lysine <=> CoA + [Dihydrolipoyllysine-residue acetyltransferase] S-acetyldihydrolipoyllysine (R02569, EC 2.3.1.12). Catalysed by pyruvate dehydrogenase E2 component (dihydrolipoyllysine-residue acetyltransferase): dlat (111234283).
  Alternative to steps 1-3: Pyruvate => Acetyl-CoA. Pyruvate + CoA + NAD+ <=> Acetyl-CoA + CO2 + NADH + H+ (R00209, EC 1.2.1.104). Catalysed by pyruvate dehydrogenase E1 component subunit alpha: pdha1a, pdha1b; pyruvate dehydrogenase E1 component subunit beta: pdhb; dihydrolipoyl dehydrogenase: dldh; pyruvate dehydrogenase E2 component (dihydrolipoyllysine-residue acetyltransferase): dlat.
4. Enzyme N6-(dihydrolipoyl)lysine <=> Enzyme N6-(lipoyl)lysine. Reaction R07618 (dldh), as in step 6 of module M00009.

Further reactions
  Acetyl-CoA + Oxaloacetate <=> Citrate. ATP + Citrate + CoA <=> ADP + Orthophosphate + Acetyl-CoA + Oxaloacetate (R00352, EC 2.3.3.8). Catalysed by ATP citrate (pro-S)-lyase: aclya (111217495), aclyb (111220212).
  Oxaloacetate => Phosphoenolpyruvate. GTP + Oxaloacetate <=> GDP + Phosphoenolpyruvate + CO2 (R00431, EC 4.1.1.32). Catalysed by phosphoenolpyruvate carboxykinase (GTP): pck1 (111231558), pck2 (111239288).
  Oxaloacetate => Phosphoenolpyruvate. ITP + Oxaloacetate <=> IDP + Phosphoenolpyruvate + CO2 (R00726, EC 4.1.1.32). Catalysed by phosphoenolpyruvate carboxykinase (GTP): pck1, pck2.
  Pyruvate => Oxaloacetate. ATP + Pyruvate + HCO3- <=> ADP + Orthophosphate + Oxaloacetate (R00344, EC 6.4.1.1). Catalysed by pyruvate carboxylase: pcxb (111231287).

Modules complete in this genome
  Citrate cycle, first carbon oxidation, oxaloacetate => 2-oxoglutarate (M00010)
  Citrate cycle, second carbon oxidation, 2-oxoglutarate => oxaloacetate (M00011)
  Gluconeogenesis, oxaloacetate => fructose-6P (M00003)
  Citrate cycle (TCA cycle, Krebs cycle) (M00009)
  Pyruvate oxidation, pyruvate => acetyl-CoA (M00307)
